Organism: Nitrococcus mobilis Nb-231. Proteins placed by automatic annotation (unreviewed entries).

Sub-pathway: N(2)-acetyl-L-ornithine from L-glutamate
Step 1 of 4: amino-acid N-acetyltransferase (EC 2.3.1.1). Genes: argA (NB231_13156, A4BS84)
  L-glutamate + acetyl-CoA = N-acetyl-L-glutamate + CoA + H(+) [RHEA:24292]
Step 1 of 4: amino-acid N-acetyltransferase (EC 2.3.1.1); glutamate N-acetyltransferase (EC 2.3.1.35). Genes: argJ (NB231_05546, A4BQH6)
  L-glutamate + acetyl-CoA = N-acetyl-L-glutamate + CoA + H(+) [RHEA:24292]
  N(2)-acetyl-L-ornithine + L-glutamate = N-acetyl-L-glutamate + L-ornithine [RHEA:15349]
Step 2 of 4: acetylglutamate kinase (EC 2.7.2.8). Genes: argB (NB231_11209, A4BU20)
  N-acetyl-L-glutamate + ATP = N-acetyl-L-glutamyl 5-phosphate + ADP [RHEA:14629]
Step 3 of 4: N-acetyl-gamma-glutamyl-phosphate reductase (EC 1.2.1.38). Genes: argC (NB231_08778, A4BVU5)
  N-acetyl-L-glutamate 5-semialdehyde + phosphate + NADP(+) = N-acetyl-L-glutamyl 5-phosphate + NADPH + H(+) [RHEA:21588]
Step 4 of 4: acetylornithine transaminase (EC 2.6.1.11). Genes: argD (NB231_05491, A4BQG5), argD (NB231_00785, A4BSW8)
  N(2)-acetyl-L-ornithine + 2-oxoglutarate = N-acetyl-L-glutamate 5-semialdehyde + L-glutamate [RHEA:18049]

Sub-pathway: carbamoyl phosphate from bicarbonate
Step 1 of 1: carbamoyl-phosphate synthase (glutamine-hydrolyzing) (EC 6.3.5.5). Genes: carA (NB231_03897, A4BTS4)
  hydrogencarbonate + L-glutamine + 2 ATP + H2O = carbamoyl phosphate + L-glutamate + 2 ADP + phosphate + 2 H(+) [RHEA:18633]
  L-glutamine + H2O = L-glutamate + NH4(+) [RHEA:15889]
Step 1 of 1: carbamoyl-phosphate synthase (glutamine-hydrolyzing) (EC 6.3.5.5); carbamoyl-phosphate synthase (ammonia) (EC 6.3.4.16). Genes: carB (NB231_03892, A4BTS3)
  hydrogencarbonate + L-glutamine + 2 ATP + H2O = carbamoyl phosphate + L-glutamate + 2 ADP + phosphate + 2 H(+) [RHEA:18633]
  hydrogencarbonate + NH4(+) + 2 ATP = carbamoyl phosphate + 2 ADP + phosphate + 2 H(+) [RHEA:18029]

Sub-pathway: L-arginine from L-ornithine and carbamoyl phosphate
Step 2 of 3: argininosuccinate synthase (EC 6.3.4.5). Genes: argG (NB231_11984, A4BPF4)
  L-citrulline + L-aspartate + ATP = 2-(N(omega)-L-arginino)succinate + AMP + diphosphate + H(+) [RHEA:10932]
Step 3 of 3: argininosuccinate lyase (EC 4.3.2.1). Genes: argH (NB231_11099, A4BTZ8)
  2-(N(omega)-L-arginino)succinate = fumarate + L-arginine [RHEA:24020]

Pathway: L-arginine biosynthesis (amino-acid biosynthesis) in Nitrococcus mobilis Nb-231.
